Glycine, serine and threonine metabolism in Bowdeniella massiliensis
Subsystem of 2932264.3 (emmamglass/ProbioticsAndWomensHealth), a genome-scale metabolic model of Bowdeniella massiliensis. It holds 27 reactions and 32 genes.
The model file names no subsystems; reactions are grouped by the subsystem or pathway that their identifiers have in BiGG, VMH, KEGG or MetaCyc, so a group may be only a fragment of its pathway.
The model names genes by KEGG entries, such as kro:BVG79_p1000110. These are probably homologs, not this organism's own genes.

- Glycerate + NAD <-> Hydroxypyruvate + NADH + H+ in the cytosol. D-Glycerate Dehydrogenase (EC 1.1.1.26, 1.1.1.29, 1.1.1.81), encoded by kro:BVG79_p1000110.
- Glyoxalate + L-Serine <-> Glycine + Hydroxypyruvate in the cytosol. Serine--Glyoxylate Aminotransferase (EC 2.6.1.45), encoded by noy:EXE57_18540.
- L-Arginine + Glycine <-> Ornithine + Glycocyamine in the cytosol. Arginine-Glycine Transamidinase (EC 2.1.4.1), encoded by actp:B6G06_08790.
- L-Serine + Tetrahydrofolate <-> H2O + Glycine + 5-10-Methylenetetrahydrofolate in the cytosol. 5,10-Methylenetetrahydrofolate:glycine hydroxymethyltransferase (EC 2.1.2.1), encoded by gez:FE251_12625.
- Glycine + H+ + Lipoylprotein <-> CO2 + S-Aminomethyldihydrolipoylprotein in the cytosol. Glycine-Cleavage Complex (Lipoylprotein), Mitochondrial (EC 1.4.4.2), encoded by flh:EJ997_02455.
- S-Aminomethyldihydrolipoylprotein + Tetrahydrofolate <-> NH3 + 5-10-Methylenetetrahydrofolate + Dihydrolipolprotein in the cytosol. S-Aminomethyldihydrolipoylprotein:(6S)-Tetrahydrofolate Aminomethyltransferase (Ammonia-Forming) (EC 2.1.2.10), encoded by pra:PALO_07100 or msd:MYSTI_06963.
- Dihydrolipolprotein + NAD <-> Lipoylprotein + NADH + H+ in the cytosol. dihydrolipoylprotein:NAD+ oxidoreductase (EC 1.8.1.4), encoded by dco:SAMEA4475696_1251 or tes:BW730_12040 or dru:Desru_3401 or gez:FE251_08985 or lil:LA_2115.
- Acetyl-CoA + Glycine <-> CoA + L-2-Amino-acetoacetate in the cytosol. Acetyl-Coa:Glycine C-Acetyltransferase (EC 2.3.1.29), encoded by serj:SGUI_1162.
- NAD + L-Threonine <-> L-2-Amino-acetoacetate + NADH + H+ in the cytosol. L-Threonine:NAD+ oxidoreductase (EC 1.1.1.103), encoded by ars:ADJ73_11575.
- L-Glutamate + Glyoxalate <-> 2-Oxoglutarate + Glycine in the cytosol. Glycine Transaminase (EC 2.6.1.4, 2.6.1.44), encoded by noy:EXE57_18540.
- phosphoserine + 2-Oxoglutarate <-> 3-Phosphonooxypyruvate + L-Glutamate in the cytosol. 3Php Transaminase (EC 2.6.1.52), encoded by gez:FE251_01755.
- NAD + 3-Phosphoglycerate <-> NADH + H+ + 3-Phosphonooxypyruvate in the cytosol. Phosphoglycerate Dehydrogenase (EC 1.1.1.95), encoded by gez:FE251_05260.
- Pyruvate + L-Serine <-> L-Alanine + Hydroxypyruvate in the cytosol. Serine--Pyruvate Aminotransferase (EC 2.6.1.51), encoded by noy:EXE57_18540.
- L-Homoserine + ATP -> O-Phospho-L-homoserine + ADP + H+ in the cytosol. ATP:L-homoserine O-phosphotransferase (EC 2.7.1.39), encoded by bcv:Bcav_1283 or scu:SCE1572_02930.
- H2O + O-Phospho-L-homoserine -> Phosphate + L-Threonine in the cytosol. O-Phospho-L-homoserine phospho-lyase (adding water) (EC 4.2.3.1, 4.2.99.2), encoded by flh:EJ997_07020.
- L-Threonine -> 2-Oxobutyrate + NH3 in the cytosol. L-serine dehydratase (EC 4.3.1.19), encoded by fsl:EJO69_08430.
- H2O + phosphoserine -> Phosphate + L-Serine in the cytosol. L-O-Phosphoserine phosphohydrolase (EC 3.1.3.3), encoded by amin:AUMI_16100.
- L-Serine + Indoleglycerol phosphate <-> H2O + L-Tryptophan + Glyceraldehyde3-phosphate in the cytosol. Tryptophan Synthase (EC 4.2.1.20), encoded by salc:C2138_06635 or gez:FE251_07140.
- L-Serine -> NH3 + Pyruvate in the cytosol. L-Serine Ammonia-Lyase (EC 4.2.1.13, 4.3.1.17, 4.3.1.19), encoded by fsl:EJO69_08430 or acto:C3V41_09505.
- Ectoine + H2O <-> (2S)-2-acetamido-4-aminobutanoate in the cytosol. R09800 (EC 3.5.4.44), encoded by rtr:RTCIAT899_PB01870.
- ATP + L-Aspartate <-> ADP + 4-Phospho-L-aspartate in the cytosol. Aspartate Kinase (EC 2.7.2.4), encoded by gez:FE251_00880.
- 4-Phospho-L-aspartate + NADPH + H+ <-> L-Aspartate4-semialdehyde + NADP + Phosphate in the cytosol. Aspartate-Semialdehyde Dehydrogenase (EC 1.2.1.11), encoded by kci:CKCE_0405 or fsl:EJO69_09490.
- NAD + L-Homoserine <-> NADH + H+ + L-Aspartate4-semialdehyde in the cytosol. Homoserine Dehydrogenase (EC 1.1.1.3), encoded by actt:DDD63_09265.
- NADP + L-Homoserine <-> NADPH + H+ + L-Aspartate4-semialdehyde in the cytosol. Homoserine Dehydrogenase (EC 1.1.1.3), encoded by actt:DDD63_09265.
- Creatine + H2O -> Urea + Sarcosine in the cytosol. Creatine amidinohydrolase (EC 3.5.3.3), encoded by rut:FIU92_06605.
- Betaine aldehyde + H2O + NAD <-> BET + NADH + 2 H+ in the cytosol. Betaine-Aldehyde Dehydrogenase (EC 1.2.1.8), encoded by anc:GBB76_09075 or bstg:WT74_30535.
- H2O + NADP + Betaine aldehyde <-> NADPH + 2 H+ + BET in the cytosol. P-Cumic Alcohol:Nadp+ Oxidoreductase (EC 1.2.1.8), encoded by anc:GBB76_09075 or bstg:WT74_30535.

Genes: salc:C2138_06635, gez:FE251_07140, fsl:EJO69_08430, acto:C3V41_09505, kro:BVG79_p1000110, actp:B6G06_08790, ars:ADJ73_11575, dco:SAMEA4475696_1251, tes:BW730_12040, dru:Desru_3401, gez:FE251_08985, lil:LA_2115, kci:CKCE_0405, fsl:EJO69_09490, bcv:Bcav_1283, scu:SCE1572_02930, gez:FE251_01755, pra:PALO_07100, msd:MYSTI_06963, flh:EJ997_07020, amin:AUMI_16100, rtr:RTCIAT899_PB01870, gez:FE251_12625, gez:FE251_05260, gez:FE251_00880, flh:EJ997_02455, serj:SGUI_1162, rut:FIU92_06605, anc:GBB76_09075, bstg:WT74_30535, noy:EXE57_18540, actt:DDD63_09265